Inorganic nutrients metabolism

Organism: Arabidopsis lyrata
Source: Plant Reactome R-ALY-5368291; GO: metabolic process (GO:0008152)

Inferred computationally, by protein orthology, from the curated rice pathway; names of forms and residue numbers follow that pathway's proteins.

Part of: Metabolism and regulation
Sub-pathways:
- Ammonia assimilation cycle
- Cyanate degradation
- Nitrate assimilation
- Sulfate activation for sulfonation
- Thiosulfate disproportionation III (rhodanese)
- Response to iron deficiency

Genes (sub-pathways included) (35): Al_scaffold_0242_2, GLT1, LOC9299710, LOC9300505, LOC9302053, LOC9303243, LOC9304500, LOC9305808, LOC9307698, LOC9309245, LOC9310261, LOC9311313, LOC9312234, LOC9318245, LOC9319155, LOC9319450, LOC9319500, LOC9323838, LOC9324298, LOC9324841, LOC9325221, LOC9326230, LOC9326421, LOC9326654, LOC9327498, LOC9328021, LOC9328557, LOC9329985, fgenesh1_pg.C_scaffold_3001820, fgenesh1_pg.C_scaffold_862000001, fgenesh2_kg.1__164__AT1G02500.1, fgenesh2_kg.5__808__AT3G43790.1, fgenesh2_kg.7__2871__AT4G14680.1, scaffold_500380.1, scaffold_604104.1